FoF1-type ATP synthase in Gloeomargarita lithophora Alchichica-D10

Genome GCF_001870225.1 (Cyanobacteriota); 8 of 12 orthologous groups present.

- AtpA, FoF1-type ATP synthase, alpha subunit (COG0056; EC 7.1.2.2): GlitD10_RS04580 (WP_071453848.1, 503 aa)
  ATP + H2O + 4 H(+)(in) = ADP + phosphate + 5 H(+)(out)
- AtpD, FoF1-type ATP synthase, beta subunit (COG0055; EC 7.1.2.2): GlitD10_RS13285 (WP_071455346.1, 486 aa)
  ATP + H2O + 4 H(+)(in) = ADP + phosphate + 5 H(+)(out)
- AtpG, FoF1-type ATP synthase, gamma subunit (COG0224; EC 7.1.2.2): GlitD10_RS04575 (WP_071453847.1, 317 aa)
  ATP + H2O + 4 H(+)(in) = ADP + phosphate + 5 H(+)(out)
- AtpH, FoF1-type ATP synthase, delta subunit (COG0712; EC 7.1.2.2): GlitD10_RS04585 (WP_071453849.1, 184 aa)
  ATP + H2O + 4 H(+)(in) = ADP + phosphate + 5 H(+)(out)
- AtpC, FoF1-type ATP synthase, epsilon subunit (COG0355; EC 7.1.2.2): GlitD10_RS13280 (WP_071455345.1, 136 aa)
  ATP + H2O + 4 H(+)(in) = ADP + phosphate + 5 H(+)(out)
- AtpB, FoF1-type ATP synthase, membrane subunit a (COG0356; EC 7.1.2.2): GlitD10_RS04605 (WP_230402793.1, 265 aa)
  ATP + H2O + 4 H(+)(in) = ADP + phosphate + 5 H(+)(out)
- AtpF, FoF1-type ATP synthase, membrane subunit b or b' (COG0711; EC 7.1.2.2): GlitD10_RS04590 (WP_071453850.1, 175 aa), GlitD10_RS04595 (WP_071453851.1, 152 aa)
  ATP + H2O + 4 H(+)(in) = ADP + phosphate + 5 H(+)(out)
- AtpE, FoF1-type ATP synthase, membrane subunit c/Archaeal/vacuolar-type H+-ATPase, subunit K (COG0636; EC 7.1.2.2): GlitD10_RS04600 (WP_071453852.1, 82 aa)
  ATP + H2O + 4 H(+)(in) = ADP + phosphate + 5 H(+)(out)
Not found in this genome: AtpI (COG3312), AtpZ (COG5336), Atp1 (COG5756), AtpR (COG5757)
